FAD biosynthesis in Poritiphilus flavus

Class: Cofactor biosynthesis. Proteins placed by automatic annotation (unreviewed entries).

Sub-pathway: FAD from FMN
Step 1 of 1: FAD synthase (EC 2.7.7.2); riboflavin kinase (EC 2.7.1.26). Genes: GTQ38_01450 (A0A6L9E7E4)
  FMN + ATP + H(+) = FAD + diphosphate [RHEA:17237]
  riboflavin + ATP = FMN + ADP + H(+) [RHEA:14357]
